L-proline biosynthesis in Nitrosovibrio tenuis

Class: Amino-acid biosynthesis. Proteins placed by automatic annotation (unreviewed entries).

Sub-pathway: L-glutamate 5-semialdehyde from L-glutamate
Step 1 of 2: glutamate 5-kinase (EC 2.7.2.11). Genes: proB (SAMN05216387_10574, A0A1H7MGH4)
  L-glutamate + ATP = L-glutamyl 5-phosphate + ADP [RHEA:14877]
Step 2 of 2: glutamate-5-semialdehyde dehydrogenase (EC 1.2.1.41). Genes: proA (SAMN05216387_10674, A0A1H7N717)
  L-glutamate 5-semialdehyde + phosphate + NADP(+) = L-glutamyl 5-phosphate + NADPH + H(+) [RHEA:19541]

Sub-pathway: L-proline from L-glutamate 5-semialdehyde
Step 1 of 1: pyrroline-5-carboxylate reductase (EC 1.5.1.2). Genes: proC (SAMN05216387_101288, A0A1H7GPX3)
  L-proline + NADP(+) = (S)-1-pyrroline-5-carboxylate + NADPH + 2 H(+) [RHEA:14109]
  L-proline + NAD(+) = (S)-1-pyrroline-5-carboxylate + NADH + 2 H(+) [RHEA:14105]
